Fatty acid degradation - Flavobacterium soyae
KEGG pathway fsf00071
Organism: Flavobacterium soyae (Prokaryotes > Bacteria > Bacteroidota > Flavobacterium)
Derived from the reference map by orthology, which does not show that the pathway is active here.
Only part of this genome's gene assignments is listed here.
Class: Metabolism > Lipid metabolism

[Reactions]
* (S)-3-Hydroxyhexadecanoyl-CoA <=> 3-Oxopalmitoyl-CoA. (S)-3-Hydroxyhexadecanoyl-CoA + NAD+ <=> 3-Oxopalmitoyl-CoA + NADH + H+ (R04737, EC 1.1.1.35). Catalysed by 3-hydroxyacyl-CoA dehydrogenase: AABD74_20635.
* 3-Oxopalmitoyl-CoA <=> Tetradecanoyl-CoA + Acetyl-CoA. Tetradecanoyl-CoA + Acetyl-CoA <=> CoA + 3-Oxopalmitoyl-CoA (R03991, EC 2.3.1.16). Catalysed by acetyl-CoA acyltransferase: AABD74_20645.
* (S)-3-Hydroxytetradecanoyl-CoA <=> 3-Oxotetradecanoyl-CoA. (S)-3-Hydroxytetradecanoyl-CoA + NAD+ <=> 3-Oxotetradecanoyl-CoA + NADH (R04739, EC 1.1.1.35). Catalysed by 3-hydroxyacyl-CoA dehydrogenase: AABD74_20635.
* 3-Oxotetradecanoyl-CoA <=> Lauroyl-CoA + Acetyl-CoA. Lauroyl-CoA + Acetyl-CoA <=> CoA + 3-Oxotetradecanoyl-CoA (R03858, EC 2.3.1.16). Catalysed by acetyl-CoA acyltransferase: AABD74_20645.
* (S)-3-Hydroxydodecanoyl-CoA <=> 3-Oxododecanoyl-CoA. (S)-3-Hydroxydodecanoyl-CoA + NAD+ <=> 3-Oxododecanoyl-CoA + NADH + H+ (R04741, EC 1.1.1.35). Catalysed by 3-hydroxyacyl-CoA dehydrogenase: AABD74_20635.
* 3-Oxododecanoyl-CoA <=> Decanoyl-CoA + Acetyl-CoA. Decanoyl-CoA + Acetyl-CoA <=> CoA + 3-Oxododecanoyl-CoA (R04742, EC 2.3.1.16). Catalysed by acetyl-CoA acyltransferase: AABD74_20645.
* (S)-Hydroxydecanoyl-CoA <=> 3-Oxodecanoyl-CoA. (S)-Hydroxydecanoyl-CoA + NAD+ <=> 3-Oxodecanoyl-CoA + NADH + H+ (R04743, EC 1.1.1.35). Catalysed by 3-hydroxyacyl-CoA dehydrogenase: AABD74_20635.
* 3-Oxodecanoyl-CoA <=> Octanoyl-CoA + Acetyl-CoA. Octanoyl-CoA + Acetyl-CoA <=> CoA + 3-Oxodecanoyl-CoA (R03778, EC 2.3.1.16). Catalysed by acetyl-CoA acyltransferase: AABD74_20645.
* (S)-3-Hydroxyoctanoyl-CoA <=> 3-Oxooctanoyl-CoA. (S)-3-Hydroxyoctanoyl-CoA + NAD+ <=> 3-Oxooctanoyl-CoA + NADH + H+ (R04745, EC 1.1.1.35). Catalysed by 3-hydroxyacyl-CoA dehydrogenase: AABD74_20635.
* 3-Oxooctanoyl-CoA <=> Hexanoyl-CoA + Acetyl-CoA. Hexanoyl-CoA + Acetyl-CoA <=> CoA + 3-Oxooctanoyl-CoA (R04747, EC 2.3.1.16). Catalysed by acetyl-CoA acyltransferase: AABD74_20645.
* (S)-Hydroxyhexanoyl-CoA <=> 3-Oxohexanoyl-CoA. (S)-Hydroxyhexanoyl-CoA + NAD+ <=> 3-Oxohexanoyl-CoA + NADH + H+ (R04748, EC 1.1.1.35). Catalysed by 3-hydroxyacyl-CoA dehydrogenase: AABD74_20635.
* 3-Oxohexanoyl-CoA <=> Butanoyl-CoA + Acetyl-CoA. Acetyl-CoA + Butanoyl-CoA <=> CoA + 3-Oxohexanoyl-CoA (R01177, EC 2.3.1.16, 2.3.1.9). Catalysed by acetyl-CoA C-acetyltransferase: AABD74_14240, AABD74_19880; acetyl-CoA acyltransferase: AABD74_20645.
* (S)-3-Hydroxybutanoyl-CoA <=> Acetoacetyl-CoA. (S)-3-Hydroxybutanoyl-CoA + NAD+ <=> Acetoacetyl-CoA + NADH + H+ (R01975, EC 1.1.1.35). Catalysed by 3-hydroxyacyl-CoA dehydrogenase: AABD74_20635.
* Acetoacetyl-CoA <=> Acetyl-CoA. 2 Acetyl-CoA <=> CoA + Acetoacetyl-CoA (R00238, EC 2.3.1.16, 2.3.1.9). Catalysed by acetyl-CoA C-acetyltransferase: AABD74_14240, AABD74_19880; acetyl-CoA acyltransferase: AABD74_20645.
* Hexadecanoic acid <=> Palmitoyl-CoA. ATP + Hexadecanoic acid + CoA <=> AMP + Palmitoyl-CoA + Diphosphate (R01280, EC 6.2.1.3). Catalysed by long-chain-fatty-acid---CoA ligase: AABD74_20555.
* Glutaryl-CoA => Crotonoyl-CoA. Glutaryl-CoA + FAD <=> FADH2 + Crotonoyl-CoA + CO2 (R02487, EC 1.3.8.6). Catalysed by glutaryl-CoA dehydrogenase: AABD74_06280.
* Aldehyde <=> Fatty acid. Aldehyde + NAD+ + H2O <=> Fatty acid + NADH + H+ (R00631, EC 1.2.1.3). Catalysed by aldehyde dehydrogenase (NAD+): AABD74_20485.

[Modules complete in this genome]
* beta-Oxidation, acyl-CoA synthesis (M00086)
